Pyrroloquinoline quinone biosynthesis in Methylococcus capsulatus str. Bath

Class: Cofactor biosynthesis. Proteins placed by automatic annotation (unreviewed entries).

Member: pyrroloquinoline-quinone synthase (EC 1.3.3.11). Genes: pqqC (MCA1447, Q608P2)
  6-(2-amino-2-carboxyethyl)-7,8-dioxo-1,2,3,4,7,8-hexahydroquinoline-2,4-dicarboxylate + 3 O2 = pyrroloquinoline quinone + 2 H2O2 + 2 H2O + H(+) [RHEA:10692]
